Fructose and mannose metabolism in Paenibacillus borealis DSM 13188
Subsystem of EMBL GEMs Paenibacillus borealis DSM 13188, a genome-scale metabolic model of Paenibacillus borealis DSM 13188. It holds 3 reactions and 4 genes.
The model file names no subsystems; reactions are grouped by the subsystem or pathway that their identifiers have in BiGG, VMH, KEGG or MetaCyc, so a group may be only a fragment of its pathway.

1. D Fructose 1 phosphate D glyceraldehyde 3 phosphate lyase (FBA2), EC 4.1.2.13
   D-Fructose 1-phosphate ⇌ Dihydroxyacetone phosphate + D-Glyceraldehyde  (cytosol)
   Genes: WP_042209993.1

2. L-rhamnose transport via proton symport (RMNt)
   H+ [extracellular space] + L-Rhamnose [extracellular space] → H+ [cytosol] + L-Rhamnose [cytosol]
   Genes: WP_042219299.1

3. D sorbitol dehydrogenase  D fructose producing (SBTD_D2), EC 1.1.1.15
   NAD+ + D-Sorbitol → D-Fructose + H+ + NADH  (cytosol)
   Genes: WP_042210845.1 or WP_042213866.1